Cholesterol biosynthesis in Donacobius atricapilla

Class: Steroid biosynthesis. Proteins placed by automatic annotation (unreviewed entries).

Member: diphosphomevalonate decarboxylase (EC 4.1.1.33). Genes: Mvd (DONATR_R01166, A0A851ITW1)
  (R)-5-diphosphomevalonate + ATP = isopentenyl diphosphate + ADP + CO2 + phosphate [RHEA:23732]
Member: 7-dehydrocholesterol reductase (EC 1.3.1.21). Genes: Dhcr7 (DONATR_R10042, A0A851JKH0)
  cholesterol + NADP(+) = 7-dehydrocholesterol + NADPH + H(+) [RHEA:23984]
  7-dehydrodesmosterol + NADPH + H(+) = desmosterol + NADP(+) [RHEA:46740]
